Organism: Bacillus cereus ATCC 14579, genome GCF_000007825.1 (Bacilli); 10 of 11 orthologous groups of one pathway present.

- Cdd, Cytidine deaminase (COG0295; EC 3.5.4.5): BC_RS21465 (WP_001086285.1, 132 aa)
- SsnA, Cytosine deaminase (COG0402; EC 3.5.4.1): BC_RS08940 (WP_002195350.1, 441 aa), BC_RS22480 (WP_000219567.1, 413 aa)
- Upp, Uracil phosphoribosyltransferase (COG0035; EC 2.4.2.9): BC_RS26510 (WP_000517539.1, 209 aa)
- PyrR, Uracil phosphoribosyltransferase (COG2065; EC 2.4.2.9): BC_RS19405 (WP_001156491.1, 180 aa)
- Udk, Uridine kinase (COG0572; EC 2.7.1.48): BC_RS14965 (WP_000106106.1, 193 aa), BC_RS15240 (WP_001080568.1, 223 aa), BC_RS21865 (WP_000537078.1, 212 aa)
- DeoA, Thymidine phosphorylase (COG0213; EC 2.4.2.4): BC_RS09080 (WP_011110005.1, 433 aa), BC_RS20390 (WP_001243069.1, 434 aa)
- NrdB, Ribonucleotide reductase beta subunit (COG0208; EC 1.17.4.1): BC_RS06740 (WP_001203029.1, 322 aa)
- NrdA, Ribonucleotide reductase alpha subunit (COG0209; EC 1.17.4.1): BC_RS06735 (WP_001215839.1, 694 aa)
- Tdk, Thymidine kinase (COG1435; EC 2.7.1.21): BC_RS26585 (WP_000280859.1, 195 aa)
- URH1, Pyrimidine-specific ribonucleoside hydrolase (COG1957; EC 3.2.2.8): BC_RS11680 (WP_002195488.1, 317 aa), BC_RS13430 (WP_000416797.1, 307 aa), BC_RS14435 (WP_001223682.1, 321 aa), BC_RS17705 (WP_000756458.1, 310 aa), BC_RS25605 (WP_001125051.1, 316 aa)
Not found in this genome: Udp (COG2820)

Pathway or system: Pyrimidine salvage.
